Biosynthesis of unsaturated fatty acids - Dermatobacter hominis
KEGG pathway dhi01040
Organism: Dermatobacter hominis (Prokaryotes > Bacteria > Actinomycetota > Dermatobacter)
Derived from the reference map by orthology, which does not show that the pathway is active here.
Class: Metabolism > Lipid metabolism

[Reactions]
  Palmitoyl-CoA => Hexadecanoic acid. Palmitoyl-CoA + H2O <=> CoA + Hexadecanoic acid (R01274, EC 3.1.2.20). Catalysed by acyl-CoA thioesterase II: LH044_12205, LH044_13400, tesB (LH044_14835).
  Stearoyl-CoA => Oleoyl-CoA. Stearoyl-CoA + 2 Ferrocytochrome b5 + Oxygen + 2 H+ <=> Oleoyl-CoA + 2 Ferricytochrome b5 + 2 H2O (R02222, EC 1.14.19.1). Catalysed by stearoyl-CoA desaturase (Delta-9 desaturase): LH044_15420, LH044_16715.
  Links Stearoyl-CoA and Oleoyl-CoA. Stearoyl-CoA + NADPH + H+ + Oxygen <=> Oleoyl-CoA + NADP+ + 2 H2O (R12048, EC 1.14.19.-). Catalysed by NADPH-dependent stearoyl-CoA 9-desaturase: LH044_15305; stearoyl-CoA 9-desaturase NADPH oxidoreductase: LH044_15310.
  Palmitoyl-CoA => Palmitoleoyl-CoA. Palmitoyl-CoA + 2 Ferrocytochrome b5 + Oxygen + 2 H+ <=> Palmitoleoyl-CoA + 2 Ferricytochrome b5 + 2 H2O (R12173, EC 1.14.19.1). Catalysed by stearoyl-CoA desaturase (Delta-9 desaturase): LH044_15420, LH044_16715.

[Compounds on the reference map, across all species]
Palmitoyl-CoA; Arachidonate; Hexadecanoic acid; Stearoyl-CoA; Oleoyl-CoA; (9Z)-Octadecenoic acid; Oleoyl-[acyl-carrier protein]; Octadecanoic acid; Linoleate; Eicosanoyl-CoA; Linoleoyl-CoA; Arachidonyl-CoA; gamma-Linolenoyl-CoA; Dihomo-gamma-linolenate; 8,11,14-Eicosatrienoyl-CoA; Octadecanoyl-[acyl-carrier protein]; Hexadecanoyl-[acp]; Icosanoic acid; (6Z,9Z,12Z)-Octadecatrienoic acid; (9Z,12Z,15Z)-Octadecatrienoic acid; (5Z,8Z,11Z,14Z,17Z)-Icosapentaenoic acid; (4Z,7Z,10Z,13Z,16Z,19Z)-Docosahexaenoic acid; Docosanoic acid; Erucic acid; Tetracosanoic acid; (15Z)-Tetracosenoic acid; Linoleoyl-[acyl-carrier protein]; alpha-Linolenoyl-ACP; (9Z,12Z,15Z)-Octadecatrienoyl-CoA; (6Z,9Z,12Z,15Z)-Octadecatetraenoyl-CoA; (8Z,11Z,14Z,17Z)-Icosatetraenoyl-CoA; (5Z,8Z,11Z,14Z,17Z)-Icosapentaenoyl-CoA; (7Z,10Z,13Z,16Z,19Z)-Docosapentaenoyl-CoA; (9Z,12Z,15Z,18Z,21Z)-Tetracosapentaenoyl-CoA; (6Z,9Z,12Z,15Z,18Z,21Z)-Tetracosahexaenoyl-CoA; (4Z,7Z,10Z,13Z,16Z,19Z)-Docosahexaenoyl-CoA; (7Z,10Z,13Z,16Z)-Docosatetraenoyl-CoA; (9Z,12Z,15Z,18Z)-Tetracosatetraenoyl-CoA; (6Z,9Z,12Z,15Z,18Z)-Tetracosapentaenoyl-CoA; (4Z,7Z,10Z,13Z,16Z)-Docosapentaenoyl-CoA; (11Z,14Z,17Z)-Icosatrienoyl-CoA; (11Z,14Z)-Icosadienoyl-CoA; (7Z,10Z,13Z,16Z,19Z)-Docosapentaenoic acid; Icosatrienoic acid; Icosadienoic acid; Icosenoic acid; Adrenic acid; Docosanoyl-CoA; Tetracosanoyl-CoA; Icosenoyl-CoA; Docosenoyl-CoA; Tetracosenoyl-CoA; (13Z,16Z)-Docosadienoic acid; (13Z,16Z)-Docosadienoyl-CoA; Ximenoyl-CoA; Palmitoleoyl-CoA; Cerotoyl-CoA; Montanoyl-CoA; (6Z,9Z)-Octadecadienoyl-CoA; (8Z,11Z)-Icosadienoyl-CoA; (5Z,8Z,11Z)-Icosatrienoyl-CoA; (7Z,10Z,13Z)-Docosatrienoyl-CoA; Sapienoyl-CoA; cis-Vaccenoyl-CoA; Paullinoyl-CoA; (11Z,14Z,17Z,20Z,23Z)-Hexacosapentaenoyl-CoA; (13Z,16Z,19Z,22Z,25Z)-Octacosapentaenoyl-CoA; (8Z,11Z,14Z,17Z,20Z,23Z)-Hexacosahexaenoyl-CoA; (10Z,13Z,16Z,19Z,22Z,25Z)-Octacosahexaenoyl-CoA; (11Z,14Z,17Z,20Z)-Hexacosatetraenoyl-CoA; (13Z,16Z,19Z,22Z)-Octacosatetraenoyl-CoA; (8Z,11Z,14Z,17Z,20Z)-Hexacosapentaenoyl-CoA; (10Z,13Z,16Z,19Z,22Z)-Octacosapentaenoyl-CoA; (6Z,9Z)-Hexadecadienoyl-CoA
